EIF5A hypusination in Phytophthora infestans T30-4

Class: Protein modification. Proteins placed by automatic annotation (unreviewed entries).

Member: deoxyhypusine monooxygenase (EC 1.14.99.29). Genes: PITG_09484 (D0NC43)
  [eIF5A protein]-deoxyhypusine + AH2 + O2 = [eIF5A protein]-hypusine + A + H2O [RHEA:14101]
